tRNA modification in Phycicoccus endophyticus JCM 31784

Genome GCF_014395645.1 (Actinomycetota); 22 of 67 orthologous groups present.

- DusA, tRNA-dihydrouridine synthase (COG0042; EC 1.3.1.91): H9L10_RS04505 (WP_166097771.1, 403 aa)
  (1) 5,6-dihydrouridine(20) in tRNA + NADP(+) = uridine(20) in tRNA + NADPH + H(+). (2) 5,6-dihydrouridine(20) in tRNA + NAD(+) = uridine(20) in tRNA + NADH + H(+)
- MiaA, tRNA A37 N6-isopentenylltransferase MiaA (COG0324; EC 2.5.1.75): H9L10_RS04260 (WP_229661721.1, 315 aa)
  adenosine(37) in tRNA + dimethylallyl diphosphate = N(6)-dimethylallyladenosine(37) in tRNA + diphosphate
- MiaB, tRNA A37 methylthiotransferase MiaB (COG0621; EC 2.8.4.3): H9L10_RS04155 (WP_166097617.1, 472 aa), H9L10_RS04245 (WP_166097654.1, 503 aa)
  N(6)-dimethylallyladenosine(37) in tRNA + (sulfur carrier)-SH + AH2 + 2 S-adenosyl-L-methionine = 2-methylsulfanyl-N(6)-dimethylallyladenosine(37) in tRNA + (sulfur carrier)-H + 5'-deoxyadenosine + L-methionine + A + S-adenosyl-L-homocysteine + 2 H(+)
- TsaB, tRNA A37 threonylcarbamoyladenosine modification protein TsaB (COG1214): H9L10_RS01690 (WP_166104591.1, 219 aa)
- TsaC, tRNA A37 threonylcarbamoyladenosine synthetase subunit TsaC/SUA5/YrdC (COG0009; EC 2.7.7.87): H9L10_RS06090 (WP_166098454.1, 207 aa), H9L10_RS08770 (WP_166100853.1, 237 aa)
  L-threonine + hydrogencarbonate + ATP = L-threonylcarbamoyladenylate + diphosphate + H2O
- TsaD, tRNA A37 threonylcarbamoyltransferase TsaD (COG0533; EC 2.3.1.234): H9L10_RS01700 (WP_166104586.1, 348 aa)
  L-threonylcarbamoyladenylate + adenosine(37) in tRNA = N(6)-L-threonylcarbamoyladenosine(37) in tRNA + AMP + H(+)
- TrmB, tRNA G46 N7-methylase TrmB (COG0220; EC 2.1.1.33): H9L10_RS03440 (WP_166102275.1, 226 aa)
  guanosine(46) in tRNA + S-adenosyl-L-methionine = N(7)-methylguanosine(46) in tRNA + S-adenosyl-L-homocysteine
- TrmD, tRNA G37 N-methylase TrmD (COG0336; EC 2.1.1.228): H9L10_RS08040 (WP_166100452.1, 406 aa)
  guanosine(37) in tRNA + S-adenosyl-L-methionine = N(1)-methylguanosine(37) in tRNA + S-adenosyl-L-homocysteine + H(+)
- MnmA, tRNA U34 2-thiouridine synthase MnmA/TrmU, contains the PP-loop ATPase domain (COG0482; EC 2.8.1.13): H9L10_RS08475 (WP_166100722.1, 360 aa)
  S-sulfanyl-L-cysteinyl-[protein] + uridine(34) in tRNA + AH2 + ATP = 2-thiouridine(34) in tRNA + L-cysteinyl-[protein] + A + AMP + diphosphate + H(+)
- Gcd14, tRNA A58 N-methylase Trm61 (COG2519; EC 2.1.1.220): H9L10_RS05860 (WP_166098358.1, 327 aa)
  adenosine(58) in tRNA + S-adenosyl-L-methionine = N(1)-methyladenosine(58) in tRNA + S-adenosyl-L-homocysteine + H(+)
- SpoU, tRNA G18 (ribose-2'-O)-methylase SpoU (COG0566; EC 2.1.1.34): H9L10_RS04865 (WP_187566780.1, 267 aa), H9L10_RS12195 (WP_229661965.1, 214 aa), H9L10_RS14565 (WP_166099531.1, 268 aa)
  guanosine(18) in tRNA + S-adenosyl-L-methionine = 2'-O-methylguanosine(18) in tRNA + S-adenosyl-L-homocysteine + H(+)
- TadA, tRNA(Arg) A34 adenosine deaminase TadA (COG0590; EC 3.5.4.33): H9L10_RS12035 (WP_166103237.1, 144 aa)
  adenosine(34) in tRNA + H2O + H(+) = inosine(34) in tRNA + NH4(+)
- RluF, tRNA(Tyr)-35 pseudouridylate synthase RluF (COG1187): H9L10_RS06205 (WP_166098501.1, 286 aa)
- TilS, tRNA(Ile)-lysidine synthase TilS/MesJ or tRNA-C32 2-thiocytidine synthase TtcA (COG0037; EC 6.3.4.19;EC 2.8.1.-): H9L10_RS10960 (WP_166102577.1, 330 aa)
  cytidine(34) in tRNA(Ile2) + L-lysine + ATP = lysidine(34) in tRNA(Ile2) + AMP + diphosphate + H(+)
- Trm4, tRNA-C34 or C48 C5-methylase Trm4/Trm9 (COG0144; EC:2.1.1.229;EC 2.1.1.-): H9L10_RS05285 (WP_166098104.1, 496 aa)
  5-(carboxymethyl)uridine(34) in tRNA + S-adenosyl-L-methionine = 5-(2-methoxy-2-oxoethyl)uridine(34) in tRNA + S-adenosyl-L-homocysteine
- TrmA, tRNA/tmRNA/rRNA uracil-C5-methylase, TrmA/RlmC/RlmD family (COG2265; EC 2.1.1.35;EC 2.1.1.189;EC 2.1.1.190): H9L10_RS06640 (WP_229661685.1, 434 aa)
  uridine(54) in tRNA + S-adenosyl-L-methionine = 5-methyluridine(54) in tRNA + S-adenosyl-L-homocysteine + H(+); uridine(747) in 23S rRNA + S-adenosyl-L-methionine = 5-methyluridine(747) in 23S rRNA + S-adenosyl-L-homocysteine + H(+); uridine(1939) in 23S rRNA + S-adenosyl-L-methionine = 5-methyluridine(1939) in 23S rRNA + S-adenosyl-L-homocysteine + H(+)
- Dcm, tRNA-C38 C5-methylase DNMT2/TRDMT1 (COG0270; EC 2.1.1.204): H9L10_RS13770 (WP_166101416.1, 498 aa)
  cytidine(38) in tRNA + S-adenosyl-L-methionine = 5-methylcytidine(38) in tRNA + S-adenosyl-L-homocysteine + H(+)
- CmoM, tRNA-U34 5-carboxymethoxyuridine methylase CmoM (COG2227; EC:2.1.1.-): H9L10_RS01730 (WP_166104575.1, 422 aa), H9L10_RS04790 (WP_262500270.1, 155 aa), H9L10_RS11630 (WP_166104780.1, 463 aa), H9L10_RS12415 (WP_166103013.1, 213 aa)
- TapT, tRNA-U47 aminocarboxypropyltransferase TapT (COG1187; EC:2.5.1.25): H9L10_RS06205 (WP_166098501.1, 286 aa)
  a uridine in tRNA + S-adenosyl-L-methionine = a 3-[(3S)-3-amino-3-carboxypropyl]uridine in tRNA + S-methyl-5'-thioadenosine + H(+)
- TrmR, tRNA 5-hydroxyU34 O-methylase TrmR/YrrM (COG4122; EC 2.1.1.-): H9L10_RS09570 (WP_166099749.1, 211 aa)
- TruA, tRNA-U38,U39,U40 pseudouridine synthase TruA (COG0101; EC 5.4.99.12): H9L10_RS09885 (WP_166100295.1, 283 aa)
  uridine(38/39/40) in tRNA = pseudouridine(38/39/40) in tRNA
- TruB, tRNA-U55 pseudouridine synthase TruB (COG0130; EC 5.4.99.25): H9L10_RS07760 (WP_229661909.1, 308 aa)
  uridine(55) in tRNA = pseudouridine(55) in tRNA
Not found in this genome: MiaE (COG4445), TsaE (COG0802), TcdA (COG1179), Bud32 (COG3642), Pcc1 (COG2892), Trm11 (COG1041), MnmC (COG4121), MnmE (COG0486), MnmG (COG0445), PcnB (COG0617), QueA (COG0809), QueC (COG0603), QueD (COG0720), QueE (COG0602), QueFC (COG0780), QueG (COG1600), CCA1 (COG1746), Cgi121 (COG1617), Pus10 (COG1258), SEN2 (COG1676), SelU (COG2603), Tan1 (COG1818), Tgt (COG0343), Thg1 (COG4021), TiaS (COG1571), TmcA (COG1444), TmcAL (COG1323), Trl1 (COG5324), Trm5 (COG2520), Trm7 (COG0293), TrmFO (COG1206), TrmJ (COG0565), CmoB (COG0500), TrmK (COG2384), TrmL (COG0219), TrmN6 (COG4123), TrmO (COG1720), TrmY (COG1901), Trm1 (COG1867), Trm10 (COG2419), Trm14 (COG0116), TruD (COG0585), Tyw1 (COG0731), Tyw3 (COG1590),  (COG2117)
